Ligand: K4DBR4
Organism: Solanum lycopersicum

Receptors in cell-cell communication lists:
1. K4CFP9: listed by PlantPhoneDB; from orthologs